16bestgem Desmarestia herbacea MALE: cardiolipin biosynthesis III
Organism: Desmarestia herbacea
3 reactions and 6 genes.

1. 3-phosphatidyl-1'-glycerol-3'-phosphate synthase (PHOSPHAGLYPSYN-RXN)
   a CDP-diacylglycerol + sn-glycerol 3-phosphate => CMP + a phosphatidylglycerophosphate + H+  (cytosol)
   Genes: D_herbacea_M_contig281_7667_1

2. phosphatidylglycerophosphatase (PGPPHOSPHA-RXN)
   a phosphatidylglycerophosphate + H2O => a phosphatidylglycerol + phosphate  (cytosol)
   Genes: (D_herbacea_M_contig2_4963_1) or (D_herbacea_M_contig9_15686_1) or (D_herbacea_M_contig133_2131_1) or (D_herbacea_M_contig8_14974_1)

3. RXN0-7012
   a phosphatidylethanolamine + a phosphatidylglycerol => a cardiolipin + ethanolamine  (cytosol)
   Genes: D_herbacea_M_contig5_11815_1

Genes: D_herbacea_M_contig2_4963_1, D_herbacea_M_contig9_15686_1, D_herbacea_M_contig133_2131_1, D_herbacea_M_contig8_14974_1, D_herbacea_M_contig281_7667_1, D_herbacea_M_contig5_11815_1